One subsystem of EMBL GEMs Devosia soli GH2 10, a genome-scale metabolic model of Devosia soli GH2 10: 3 reactions and 3 genes.
The model file names no subsystems; reactions are grouped by the subsystem or pathway that their identifiers have in BiGG, VMH, KEGG or MetaCyc, so a group may be only a fragment of its pathway.

1. HSDx, EC 1.1.1.3
   L-Homoserine + NAD+ <-> L-Aspartate 4-semialdehyde + H+ + NADH  (cytosol)
   Genes: WP_083982336.1

2. L-allo-Threonine Aldolase, EC 4.1.2.5
   L-Allo-threonine -> Acetaldehyde + Glycine  (cytosol)
   Genes: WP_046141423.1 or WP_046142163.1

3. Threonine aldolase, EC 4.1.2.5
   L-Threonine -> Acetaldehyde + Glycine  (cytosol)
   Genes: WP_046141423.1 or WP_046142163.1

Genes: WP_083982336.1, WP_046141423.1, WP_046142163.1

Subsystem: Glycine, serine, alanine, and threonine metabolism